A KEGG organism pathway
Organism: Serratia inhibens (Prokaryotes > Bacteria > Enterobacteria > Serratia)
The steps and any description are KEGG's general ones. This genome's genes are matched to them by orthology.

## Genes
  ligA (Q5A_018215): DNA ligase (NAD+) [K01972; EC 6.5.1.2]
  ligB (Q5A_025220): DNA ligase (NAD+) [K01972; EC 6.5.1.2]
  dnaB (Q5A_023215): replicative DNA helicase [K02314; EC 5.6.2.3]
  dnaG (Q5A_022410): DNA primase [K02316; EC 2.7.7.101]
  polA (Q5A_025320): DNA polymerase I [K02335; EC 2.7.7.7]
  dnaE (Q5A_019925): DNA polymerase III subunit alpha [K02337; EC 2.7.7.7]
  dnaN (Q5A_000010): DNA polymerase III subunit beta [K02338; EC 2.7.7.7]
  holC (Q5A_002355): DNA polymerase III subunit chi [K02339; EC 2.7.7.7]
  holA (Q5A_006015): DNA polymerase III subunit delta [K02340; EC 2.7.7.7]
  holB (Q5A_009480): DNA polymerase III subunit delta' [K02341; EC 2.7.7.7]
  dnaQ (Q5A_004090): DNA polymerase III subunit epsilon [K02342; EC 2.7.7.7]
  dnaX (Q5A_005275): DNA polymerase III subunit gamma/tau [K02343; EC 2.7.7.7]
  holD (Q5A_002755): DNA polymerase III subunit psi [K02344; EC 2.7.7.7]
  holE_1 (Q5A_009745): DNA polymerase III subunit theta [K02345; EC 2.7.7.7]
  holE_2 (Q5A_016980): DNA polymerase III subunit theta [K02345; EC 2.7.7.7]
  ssb (Q5A_023155): single-strand DNA-binding protein [K03111]
  rnhA (Q5A_004085): ribonuclease HI [K03469; EC 3.1.26.4]
  rnhB (Q5A_019930): ribonuclease HII [K03470; EC 3.1.26.4]

The pathway described above: DNA replication - Serratia inhibens
KEGG pathway sply03030
Class: Genetic Information Processing > Replication and repair
